EMBL GEMs Tsukamurella paurometabola DSM 20162: Reactions with no subsystem
Organism: Tsukamurella paurometabola DSM 20162
16 reactions and 11 genes.

- (S)-3-Hydroxydodecanoyl-CoA <=> H2O + Trans Dodec 2 enoyl CoA in the cytosol. 3 hydroxyacyl CoA dehydratase  3 hydroxydodecanoyl CoA, encoded by WP_013126075.1 or WP_013127547.1.
- Glutaredoxin (oxidized) + 2 Reduced glutathione => Glutaredoxin (reduced) + Oxidized glutathione in the cytosol. Glutaredoxin reductase (EC 1.8.4.2), encoded by WP_013127649.1.
- (S)-2-Acetolactate + H+ + NADPH => (R)-2,3-Dihydroxy-3-methylbutanoate + NADP+ in the cytosol. Acetohydroxy acid isomeroreductase (EC 1.1.1.86), encoded by WP_041944448.1.
- 3-Oxohexanoyl-CoA + CoA => Acetyl-CoA + Butanoyl-CoA in the cytosol. 3-ketoacyl-CoA thiolase (EC 2.3.1.9), encoded by WP_013125111.1 or WP_013125452.1.
- 3-Oxooctanoyl-CoA + CoA => Acetyl-CoA + Hexanoyl-CoA (n-C6:0CoA) in the cytosol. 3-ketoacyl-CoA thiolase (EC 2.3.1.9), encoded by WP_013125111.1 or WP_013125452.1.
- 3-Oxodecanoyl-CoA + CoA => Acetyl-CoA + Octanoyl-CoA (n-C8:0CoA) in the cytosol. 3-ketoacyl-CoA thiolase (EC 2.3.1.9), encoded by WP_013125111.1 or WP_013125452.1.
- 3-Oxododecanoyl-CoA + CoA => Acetyl-CoA + Decanoyl-CoA (n-C10:0CoA) in the cytosol. 3-ketoacyl-CoA thiolase (EC 2.3.1.9), encoded by WP_013125111.1 or WP_013125452.1.
- 3-Oxotetradecanoyl-CoA + CoA => Acetyl-CoA + Dodecanoyl-CoA (n-C12:0CoA) in the cytosol. 3-ketoacyl-CoA thiolase (EC 2.3.1.9), encoded by WP_013125111.1 or WP_013125452.1.
- 3-Oxohexadecanoyl-CoA + CoA => Acetyl-CoA + Tetradecanoyl-CoA (n-C14:0CoA) in the cytosol. 3-ketoacyl-CoA thiolase (EC 2.3.1.9), encoded by WP_013125111.1 or WP_013125452.1.
- Nicotinate D-ribonucleotide + Diphosphate <=> H+ + Nicotinate + 5-Phospho-alpha-D-ribose 1-diphosphate in the cytosol. Nicotinate phosphoribosyltransferase, encoded by WP_013125954.1.
- H2O + 2-Oxopent-4-enoate => 4-Hydroxy-2-oxopentanoate in the cytosol. OP4ENH3 (EC 4.2.1.80), encoded by WP_013128372.1.
- D-Glucosamine 6-phosphate => D-Glucosamine 1-phosphate in the cytosol. Phosphoglucosamine mutase (EC 5.4.2.10), no gene assigned.
- 3-Phospho-D-glycerate <=> D-Glycerate 2-phosphate in the cytosol. Phosphoglycerate mutase (EC 5.4.2.12), encoded by WP_013127418.1.
- D-Glucose 6-phosphate + H2O => D-Glucose + Phosphate in the cytosol. PPGKr (EC 3.1.3.9), encoded by WP_013126515.1.
- H2O + Phosphonate => H2 + Phosphate in the periplasm. Phosphonate hydrogenase (periplasm), encoded by WP_041945323.1.
- 0.000215957 10-Formyltetrahydrofolate + 0.497466 L-Alanine + 0.000215957 S-Adenosyl-L-methionine + 0.286451 L-Arginine + 0.233442 L-Asparagine + 0.233442 L-Aspartate + 52.4155 ATP + 0.00504062 Calcium + 0.00504062 Chloride + 0.000557809 CoA + 9.68419e-05 Co2+ + 0.129292 CTP + 0.000686609 Cu2+ + 0.0886878 L-Cysteine + 0.0253397 DATP + 0.0261638 DCTP + 0.0261638 DGTP + 0.0253397 DTTP + 0.000215957 FAD + 0.00650293 Fe2+ + 0.00756142 Fe3+ + 0.254849 L-Glutamine + 0.254849 L-Glutamate + 0.59329 Glycine + 0.208303 GTP + 47.0666 H2O + 0.0917461 L-Histidine + 0.281354 L-Isoleucine + 0.189029 Potassium + 0.436303 L-Leucine + 0.332324 L-Lysine + 0.148832 L-Methionine + 0.00840103 Magnesium + 0.000215957 5,10-Methylenetetrahydrofolate + 0.000669178 Mn2+ + 9.68419e-05 Menaquinol 8 + 0.00177318 NAD+ + 0.000432883 NADP+ + 0.179414 L-Phenylalanine + 0.214074 L-Proline + 0.000215957 Pyridoxal 5'-phosphate + 0.000215957 Riboflavin + 0.208977 L-Serine + 0.004201 Sulfate + 0.000215957 5,6,7,8-Tetrahydrofolate + 0.000215957 Thiamine diphosphate + 0.245675 L-Threonine + 0.0550478 L-Tryptophan + 0.133541 L-Tyrosine + 0.0968419 Undecaprenyl-diphospho-N-acetylmuramoyl-(N-acetylglucosamine)-L-ala-D-glu-meso-2,6-diaminopimeloyl-D-ala-D-ala + 0.139553 UTP + 0.409798 L-Valine + 0.000330231 Zinc => 52.2462 ADP + 52.2462 H+ + 52.242 Phosphate + 0.749462 Diphosphate in the cytosol. Biomass reaction, no gene assigned.